KBase model GCF_000969645.2: Fructose and mannose metabolism
Organism: Janthinobacterium sp. B9-8
5 reactions and 6 genes.
The model file names no subsystems; reactions are grouped by the subsystem or pathway that their identifiers have in BiGG, VMH, KEGG or MetaCyc, so a group may be only a fragment of its pathway.

- D-fructose-1-phosphate ⇌ Glycerone-phosphate + D-Glyceraldehyde in the cytosol. D-Fructose 1-phosphate D-glyceraldehyde-3-phosphate-lyase (EC 4.1.2.13), encoded by VN23_RS15900.
- NADP + GDP-L-fucose ⇌ NADPH + H+ + GDP-4-dehydro-D-rhamnose in the cytosol. GDP-L-fucose:NADP+ 4-oxidoreductase (3,5-epimerizing) (EC 1.1.1.271), encoded by VN23_RS20495.
- D-mannose-6-phosphate ⇌ D-Mannose1-phosphate in the cytosol. D-Mannose 6-phosphate 1,6-phosphomutase (EC 5.4.2.8), encoded by VN23_RS20555 and VN23_RS00900.
- GDP + D-Mannose1-phosphate ⇌ Phosphate + GDP-mannose in the cytosol. GDP:D-mannose-1-phosphate guanylyltransferase (EC 2.7.7.22), encoded by VN23_RS20545.
- GDP-mannose → H2O + GDP-4-dehydro-D-rhamnose in the cytosol. GDP-mannose 4,6-hydro-lyase (GDP-4-dehydro-6-deoxy-D-mannose-forming) (EC 4.2.1.47), encoded by VN23_RS20485.

Genes: VN23_RS20485, VN23_RS15900, VN23_RS20545, VN23_RS20495, VN23_RS20555, VN23_RS00900